Fanconi anemia pathway - Mycteria americana (wood stork)
KEGG pathway mame03460
Organism: Mycteria americana (wood stork) (Eukaryotes > Animals > Birds > other Neoaves)
Projected from a reference pathway through KEGG orthologs, so not all of it need apply to this organism.
Only part of this genome's gene assignments is listed here.
Class: Genetic Information Processing > Replication and repair

Interactions and regulation (reference wiring, genes placed by orthology)
The complex of ATRIP + ATR phosphorylates FANCG and FANCI.
WDR48 inhibits FANCL.
TELO2 activates ATR.
ATR phosphorylates BRCA1.
The complex of FANCG + FANCL + CENPX + FANCC + HES1/HES4 + FANCE + FANCF ubiquitinates FANCI and FANCD2.
FANCD2 activates BRCA2 and FAN1.
BRCA2 activates RAD51.
FAN1 activates the complex of MLH1 + PMS2.
The complex of BLM + RMI1 + RMI2 + TOP3A/TOP3B binds RPA1/RPA3.
BRIP1 binds the complex of PALB2 + BRCA2.
BRIP1 activates the complex of MLH1 + PMS2.
The complex of PALB2 + BRCA2 activates RAD51C.

Genes
REV3L (142408266): DNA polymerase zeta [K02350; EC 2.7.7.7]
TOP3A (142416221): DNA topoisomerase III [K03165; EC 5.6.2.1]
TOP3B (142416556): DNA topoisomerase III [K03165; EC 5.6.2.1]
POLH (142407081): DNA polymerase eta [K03509; EC 2.7.7.7]
POLI (142403032): DNA polymerase iota [K03510; EC 2.7.7.7]
POLK (142421796): DNA polymerase kappa [K03511; EC 2.7.7.7]
REV1 (142420315): DNA repair protein REV1 [K03515; EC 2.7.7.-]
RAD51 (142409957): DNA repair protein RAD51 [K04482]
HES1 (142412264): hairy and enhancer of split 1 [K06054]
HES4 (142418547): hairy and enhancer of split 1 [K06054]
ATR (142412292): serine/threonine-protein kinase ATR [K06640; EC 2.7.11.1]
RPA1 (142417308): replication factor A1 [K07466]
MLH1 (142405666): DNA mismatch repair protein MLH1 [K08734]
BRCA2 (142404252): breast cancer 2 susceptibility protein [K08775]
MUS81 (142403320): crossover junction endonuclease MUS81 [K08991; EC 3.1.22.-]
SLX4 (142416083): structure-specific endonuclease subunit SLX4 (BTB/POZ domain-containing protein 12) [K10484]
BRCA1 (142419688): breast cancer type 1 susceptibility protein [K10605; EC 2.3.2.27]
FANCL (142407450): E3 ubiquitin-protein ligase FANCL [K10606; EC 2.3.2.27]
RPA3 (142405449): replication factor A3 [K10740]
ERCC4 (142415898): DNA excision repair protein ERCC-4 [K10848; EC 3.1.-.-]
PMS2 (142416119): DNA mismatch repair protein PMS2 [K10858]
RAD51C (142417228): RAD51-like protein 2 [K10870]
EME1 (142417998): structure-specific endonuclease subunit EME1 isoform X1 [K10882; EC 3.1.22.-]
FANCC (142421631): fanconi anemia group C protein [K10890]
FANCD2 (142415599): fanconi anemia group D2 protein [K10891]
FANCE (142419078): fanconi anemia group E protein [K10892]
FANCF (142409664): fanconi anemia group F protein [K10893]
FANCG (142421670): fanconi anemia group G protein [K10894]
FANCI (142411775): fanconi anemia group I protein [K10895]
PALB2 (142416149): partner and localizer of BRCA2 [K10897]
BLM (142411873): bloom syndrome protein [K10901; EC 5.6.2.4]
ATRIP (142415503): ATR interacting protein [K10905]
RMI1 (142402605): RecQ-mediated genome instability protein 1 [K10990]
TELO2 (142416231): telomere length regulation protein [K11137]
CENPX (142417850): centromere protein X [K15360]
WDR48 (142405254): WD repeat-containing protein 48 [K15361]
BRIP1 (142417382): fanconi anemia group J protein [K15362; EC 5.6.2.3]
FAN1 (142411636): fanconi-associated nuclease 1 [K15363; EC 3.1.21.-, 3.1.4.1]
RMI2 (142416237): RecQ-mediated genome instability protein 2 [K15365]
